RNA processing > organelle machinery > RNA modification > C-to-U RNA editing > PPR-type RNA editing factor activities > RNA editing factor (MEF1)
Salvia bowleyana, MapMan bin assignment (PLAZA 5.0)

Identifier: 16.11.3.3.4.3
Parent bin: RNA processing > organelle machinery > RNA modification > C-to-U RNA editing > PPR-type RNA editing factor activities

Genes assigned to this bin (1):
- SalBow6G4353
